A KEGG organism pathway
Organism: Pseudooceanicola antarcticus S2H3
Projected from a reference pathway through KEGG orthologs, so not all of it need apply to this organism.
Only part of this genome's gene assignments is listed here.

Reactions:
Malonyl-[acp] methyl ester => 3-Ketoglutaryl-[acp] methyl ester. Malonyl-[acp] methyl ester + Malonyl-[acyl-carrier protein] <=> 3-Ketoglutaryl-[acp] methyl ester + CO2 + Acyl-carrier protein (R10115, EC 2.3.1.179, 2.3.1.41). Catalysed by 3-oxoacyl-[acyl-carrier-protein] synthase I: fabB (PspS2H3_30450); 3-oxoacyl-[acyl-carrier-protein] synthase II: fabF (PspS2H3_11390).
Glutaryl-[acp] methyl ester => 3-Ketopimeloyl-[acp] methyl ester. Glutaryl-[acp] methyl ester + Malonyl-[acyl-carrier protein] <=> 3-Ketopimeloyl-[acp] methyl ester + CO2 + Acyl-carrier protein (R10119, EC 2.3.1.179, 2.3.1.41). Catalysed by 3-oxoacyl-[acyl-carrier-protein] synthase I: fabB; 3-oxoacyl-[acyl-carrier-protein] synthase II: fabF.

Name of this pathway: Biotin metabolism - Pseudooceanicola antarcticus S2H3
KEGG pathway panf00780
Class: Metabolism > Metabolism of cofactors and vitamins
